A KEGG organism pathway
Organism: Prevotella fusca (Prokaryotes > Bacteria > Bacteroidota > Prevotella)
Derived from the reference map by orthology, which does not show that the pathway is active here.

## Interactions and regulation (reference wiring, genes placed by orthology)
  Lipoprotein is linked to the complex of ADJ77_00495 [lolD] + ADJ77_09190 [lolC_E_F]/ADJ77_06935 [lolC_E_F] (relation type not given).
  Lipopolysaccharide is linked to the complex of ADJ77_00405 [lptB] + ADJ77_02940 [lptG] + ADJ77_04320 [lptF] (relation type not given).
  Phospholipid is linked to the complex of ADJ77_00385 [mlaF] + ADJ77_00395 [mlaE] + ADJ77_10555 [mlaD] (relation type not given).

## Genes
  ADJ77_10555: mammalian cell entry protein [K02067]
  ADJ77_00395: ABC transporter permease [K02066]
  ADJ77_00385: phosphonate ABC transporter ATP-binding protein [K02065]
  ADJ77_09190: ABC transporter permease [K09808]
  ADJ77_06935: hypothetical protein [K09808]
  ADJ77_00495: lipoprotein ABC transporter ATP-binding protein [K09810; EC 7.6.2.-]
  ADJ77_04320: hypothetical protein [K07091]
  ADJ77_02940: hypothetical protein [K11720]
  ADJ77_00405: ABC transporter [K06861; EC 7.5.2.5]
  ADJ77_03850: cell division protein FtsX [K09811]
  ADJ77_12885: phosphonate ABC transporter ATP-binding protein [K09812]
  ADJ77_01020: ABC transporter ATP-binding protein [K14698; EC 7.-.-.-]
  ADJ77_01025: ABC transporter ATP-binding protein [K14699; EC 7.-.-.-]
  ADJ77_06685: antibiotic ABC transporter ATP-binding protein [K11085; EC 7.5.2.6]

The pathway described above: ABC transporters - Prevotella fusca
KEGG pathway pfus02010
Class: Environmental Information Processing > Membrane transport
